Threonine and Lysine Metabolism in Segniliparus rugosus ATCC BAA 974
Subsystem of EMBL GEMs Segniliparus rugosus ATCC BAA 974, a genome-scale metabolic model of Segniliparus rugosus ATCC BAA 974. It holds 12 reactions and 14 genes.
The model file names no subsystems; reactions are grouped by the subsystem or pathway that their identifiers have in BiGG, VMH, KEGG or MetaCyc, so a group may be only a fragment of its pathway.

reaction | equation | compartment | EC | gene rule | PMID
ASPK: Aspartate kinase | L-Aspartate + ATP <-> 4-Phospho-L-aspartate + ADP | cytosol | 2.7.2.4 | WP_007471558.1 | -
ASAD: Aspartate-semialdehyde dehydrogenase | L-Aspartate 4-semialdehyde + Nicotinamide adenine dinucleotide phosphate + Phosphate <-> 4-Phospho-L-aspartate + H+ + Nicotinamide adenine dinucleotide phosphate - reduced | cytosol | 1.2.1.11 | WP_007471566.1 | -
HSDy: Homoserine dehydrogenase (NADPH) | L-Homoserine + Nicotinamide adenine dinucleotide phosphate <-> L-Aspartate 4-semialdehyde + H+ + Nicotinamide adenine dinucleotide phosphate - reduced | cytosol | 1.1.1.3 | WP_007467250.1 | -
DHDPS: Dihydrodipicolinate synthase | L-Aspartate 4-semialdehyde + Pyruvate -> 2,3-Dihydrodipicolinate + H+ + 2 H2O | cytosol | - | WP_007470714.1 | -
DHDPRy: Dihydrodipicolinate reductase (NADPH) | 2,3-Dihydrodipicolinate + H+ + Nicotinamide adenine dinucleotide phosphate - reduced -> Nicotinamide adenine dinucleotide phosphate + 2,3,4,5-Tetrahydrodipicolinate | cytosol | 1.3.1.26 | WP_021030329.1 | -
THDPS: Tetrahydrodipicolinate succinylase | H2O + Succinyl-CoA + 2,3,4,5-Tetrahydrodipicolinate -> Coenzyme A + N-Succinyl-2-L-amino-6-oxoheptanedioate | cytosol | 2.3.1.117 | WP_007469021.1 | -
SDPTA: Succinyldiaminopimelate transaminase | 2-Oxoglutarate + N-Succinyl-LL-2,6-diaminoheptanedioate <-> L-Glutamate + N-Succinyl-2-L-amino-6-oxoheptanedioate | cytosol | 2.6.1.17 | WP_007467585.1 or WP_007472044.1 | -
HSK: Homoserine kinase | ATP + L-Homoserine -> ADP + H+ + O-Phospho-L-homoserine | cytosol | 2.7.1.39 | WP_021030567.1 | -
THRS: Threonine synthase | H2O + O-Phospho-L-homoserine -> Phosphate + L-Threonine | cytosol | 4.2.3.1 | WP_007467252.1 | -
SDPDS: Succinyl-diaminopimelate desuccinylase | H2O + N-Succinyl-LL-2,6-diaminoheptanedioate -> LL-2,6-Diaminoheptanedioate + Succinate | cytosol | 3.5.1.18 | WP_007467625.1 or WP_021030921.1 | -
DAPE: Diaminopimelate epimerase | LL-2,6-Diaminoheptanedioate <-> Meso-2,6-Diaminoheptanedioate | cytosol | 5.1.1.7 | WP_040585932.1 | -
DAPDC: Diaminopimelate decarboxylase | Meso-2,6-Diaminoheptanedioate + H+ -> CO2 + L-Lysine | cytosol | 4.1.1.20 | WP_084206681.1 | -